A KEGG organism pathway
Organism: Erysipelothrix enhydrae (Prokaryotes > Bacteria > other Bacillota > Erysipelothrix)
Genes are placed on KEGG's reference pathway by orthology. The organism may not use every step.
Only part of this genome's gene assignments is listed here.

## Genes
* citF (LLS04_07005): citrate lyase subunit alpha / citrate CoA-transferase [K01643; EC 2.8.3.10]
* citD (LLS04_06995): citrate lyase subunit gamma (acyl carrier protein) [K01646]
* citC (LLS04_06990): [citrate (pro-3S)-lyase] ligase [K01910; EC 6.2.1.22]
* cpaB (LLS04_07385): pilus assembly protein CpaB [K02279]
* dnaA (LLS04_03275): chromosomal replication initiator protein [K02313]
* citX (LLS04_06985): holo-ACP synthase [K05964; EC 2.7.7.61]
* citG (LLS04_06970): triphosphoribosyl-dephospho-CoA synthase [K05966; EC 2.4.2.52]
* LLS04_07260: LytTR family DNA-binding domain-containing protein [K07707]
* LLS04_06405: D-alanine--D-alanine ligase family protein [K15739; EC 6.1.2.1]

Name of this pathway: Two-component system - Erysipelothrix enhydrae
KEGG pathway eeh02020
Class: Environmental Information Processing > Signal transduction
